Organism: Megamonas hypermegale NCTC10570, genome GCF_900187035.1 (Negativicutes); 9 of 10 orthologous groups of one pathway present.

- PyrB, Asparta (COG0540; Hte carbamoyltransferase, catalytic subunit): CKV65_RS01335 (WP_036254883.1, 320 aa)
- AllB, Dihydroorotase (COG0044; EC 3.5.2.3): CKV65_RS01340 (WP_027890567.1, 430 aa), CKV65_RS05690 (WP_027890520.1, 458 aa), CKV65_RS08610 (WP_027890048.1, 450 aa)
- PyrD, Dihydroorotate dehydrogenase (COG0167; EC 1.3.5.2): CKV65_RS02645 (WP_027890853.1, 301 aa)
- PyrE, Orotate phosphoribosyltransferase (COG0461; EC 2.4.2.10): CKV65_RS01365 (WP_027890653.1, 191 aa)
- PyrF, Orotidine-5'-phosphate decarboxylase (COG0284; EC 4.1.1.23): CKV65_RS01355 (WP_169449331.1, 213 aa)
- Adk, Adenylate kinase (COG0563; EC 2.7.4.3): CKV65_RS07225 (WP_027889370.1, 214 aa)
- PyrH, Uridylate kinase (COG0528; EC 2.7.4.22): CKV65_RS02835 (WP_036255002.1, 246 aa)
- Ndk, Nucleoside diphosphate kinase (COG0105; EC 2.7.4.6): CKV65_RS01635 (WP_027889164.1, 152 aa)
- PyrG, CTP synthase (UTP-ammonia lyase) (COG0504; EC 6.3.4.2): CKV65_RS05715 (WP_027890076.1, 535 aa)
Not found in this genome: PyrC (COG0418)

Pathway or system: Pyrimidine biosynthesis.
